# Protein homeostasis > autophagy > phagophore expansion > ATG8-binding cargo receptor activities > cargo receptor protein (ATI3)

Organism: Actinidia chinensis
Source: MapMan bin assignment (PLAZA 5.0)

Genes assigned to this bin (5):
Actinidia10974 Actinidia11133 Actinidia35220 Actinidia18792 Actinidia16803

Identifier: 19.3.3.1.3
Parent bin: Protein homeostasis > autophagy > phagophore expansion > ATG8-binding cargo receptor activities
